superpathway of L-cysteine biosynthesis (mammalian)

Organism: Synechococcus elongatus PCC 7942
Source: SynelCyc 26.5
This pathway was predicted computationally in this organism.

Identifier: PWY-6292
Pathway class: L-cysteine Biosynthesis
Sub-pathways: L-cysteine biosynthesis III (from L-homocysteine); L-methionine degradation I (to L-homocysteine)
Linked pathways: L-serine -> L-serine biosynthesis
Evidence: computational

Reactions in order:
[L-methionine degradation I (to L-homocysteine)]
1. ATP + L-methionine + H2O => S-adenosyl-L-methionine + phosphate + diphosphate (EC 2.5.1.6; S-ADENMETSYN-RXN)
   enzyme: S-adenosylmethionine synthetase, encoded by metK (SYNPCC7942_2463); located in cytosol
2. S-adenosyl-L-methionine + a demethylated methyl acceptor => S-adenosyl-L-homocysteine + a methylated methyl acceptor + H+ (EC 2.1.1; RXN-7605)
   no enzyme is linked to this step in the database
3. S-adenosyl-L-homocysteine + H2O => L-homocysteine + adenosine (EC 3.3.1.1; ADENOSYLHOMOCYSTEINASE-RXN)
   enzyme: adenosylhomocysteinase, encoded by ahcY (SYNPCC7942_0618); located in cytosol
[L-cysteine biosynthesis III (from L-homocysteine)]
4. L-homocysteine + L-serine => H2O + L-cystathionine (EC 4.2.1.22; CYSTATHIONINE-BETA-SYNTHASE-RXN)
   enzyme: cysteine synthase, encoded by cysM (SYNPCC7942_0171)
   enzyme: cysteine synthase A, encoded by srpD (SYNPCC7942_B2623), srpG (SYNPCC7942_B2664)
5. L-cystathionine => H+ + (2Z)-2-aminobut-2-enoate + L-cysteine (RXN-14048)
   enzyme: cystathionine γ-lyase, encoded by metY (SYNPCC7942_0370); evidence: computational, PMID 15189570
6. (2Z)-2-aminobut-2-enoate => 2-iminobutanoate (RXN-15121; spontaneous)
7. H+ + 2-iminobutanoate + H2O => 2-oxobutanoate + ammonium (EC 3.5.99; RXN-15123; spontaneous)

Genes (6): metK, ahcY, cysM, srpD, srpG, metY
